LPS core biosynthesis in Acidithiobacillus marinus

Class: Bacterial outer membrane biogenesis. Proteins placed by automatic annotation (unreviewed entries).

Member: lipid IVA 3-deoxy-D-manno-octulosonic acid transferase (EC 2.4.99.12). Genes: B1757_00935 (A0A2I1DPY9)
  lipid IVA (E. coli) + CMP-3-deoxy-beta-D-manno-octulosonate = alpha-Kdo-(2->6)-lipid IVA (E. coli) + CMP + H(+) [RHEA:28066]
